Benzoate degradation - Planktothrix pseudagardhii
KEGG pathway ppsu00362
Organism: Planktothrix pseudagardhii (Prokaryotes > Bacteria > Cyanobacteriota > Planktothrix)
Projected from a reference pathway through KEGG orthologs, so not all of it need apply to this organism.
Class: Metabolism > Xenobiotics biodegradation and metabolism

[Reactions]
* Acetoacetyl-CoA => Acetyl-CoA. 2 Acetyl-CoA <=> CoA + Acetoacetyl-CoA (R00238, EC 2.3.1.9). Catalysed by acetyl-CoA C-acetyltransferase: phaA (NO713_03272).
